# Protein biosynthesis > ribosome biogenesis > small ribosomal subunit (SSU) > SSU processome > pre-40S ribosomal subunit nuclear assembly

Organism: Arabidopsis thaliana
Source: MapMan bin assignment (MapMan store resource 532)

Protein biosynthesis > ribosome biogenesis > small ribosomal subunit (SSU) > SSU processome > pre-40S ribosomal subunit nuclear assembly > MPP10 module (3):
AT5G15750, AT5G66540, IMP4

Protein biosynthesis > ribosome biogenesis > small ribosomal subunit (SSU) > SSU processome > pre-40S ribosomal subunit nuclear assembly > assembly factor (UTP7) (1):
- AT3G10530 (Transducin/WD40 repeat-like superfamily protein)

Protein biosynthesis > ribosome biogenesis > small ribosomal subunit (SSU) > SSU processome > pre-40S ribosomal subunit nuclear assembly > assembly factor (UTP14) (2):
- AT4G02400 (U3 ribonucleoprotein (Utp) family protein)
- AT5G08600 (U3 ribonucleoprotein (Utp) family protein)

Protein biosynthesis > ribosome biogenesis > small ribosomal subunit (SSU) > SSU processome > pre-40S ribosomal subunit nuclear assembly > assembly factor (UTP11) (1):
- EDA14 (embryo sac development arrest 14)

Protein biosynthesis > ribosome biogenesis > small ribosomal subunit (SSU) > SSU processome > pre-40S ribosomal subunit nuclear assembly > assembly factor (NOC4) (1):
- EMB2762 (CCAAT-binding factor)

Protein biosynthesis > ribosome biogenesis > small ribosomal subunit (SSU) > SSU processome > pre-40S ribosomal subunit nuclear assembly > assembly factor (SWA3/RH36) (1):
RH36

Protein biosynthesis > ribosome biogenesis > small ribosomal subunit (SSU) > SSU processome > pre-40S ribosomal subunit nuclear assembly > assembly factor (FAP7/AAK6) (1):
AAK6

Protein biosynthesis > ribosome biogenesis > small ribosomal subunit (SSU) > SSU processome > pre-40S ribosomal subunit nuclear assembly > UtpA module (4):
SWA1, PCN, AT3G06530, AT1G27470

Protein biosynthesis > ribosome biogenesis > small ribosomal subunit (SSU) > SSU processome > pre-40S ribosomal subunit nuclear assembly > UtpB module (6):
- AT3G21540 (transducin family protein / WD-40 repeat family protein)
- AT4G04940 (transducin family protein / WD-40 repeat family protein)
- AT4G28200 (U3 small nucleolar RNA-associated-like protein)
- AT5G14050 (Transducin/WD40 repeat-like superfamily protein)
- PWP2 (periodic tryptophan protein 2)
- TOZ (Transducin family protein / WD-40 repeat family protein)

Protein biosynthesis > ribosome biogenesis > small ribosomal subunit (SSU) > SSU processome > pre-40S ribosomal subunit nuclear assembly > UtpC module (2):
- AT1G63810 (nucleolar protein)
- AT5G38720 (ribosomal RNA-processing 7 protein)

Protein biosynthesis > ribosome biogenesis > small ribosomal subunit (SSU) > SSU processome > pre-40S ribosomal subunit nuclear assembly > assembly factor (ENP1) (1):
AT1G31660

Protein biosynthesis > ribosome biogenesis > small ribosomal subunit (SSU) > SSU processome > pre-40S ribosomal subunit nuclear assembly > assembly factor (UTP2/NOP14) (1):
- AT1G69070 (nucleolar-like protein)

Protein biosynthesis > ribosome biogenesis > small ribosomal subunit (SSU) > SSU processome > pre-40S ribosomal subunit nuclear assembly > assembly factor (Sof1) (1):
AT4G28450

Protein biosynthesis > ribosome biogenesis > small ribosomal subunit (SSU) > SSU processome > pre-40S ribosomal subunit nuclear assembly > assembly factor (Rrp9/YAO1) (2):
- EMB2271 (Transducin/WD40 repeat-like superfamily protein)
- YAO (Transducin/WD40 repeat-like superfamily protein)

Protein biosynthesis > ribosome biogenesis > small ribosomal subunit (SSU) > SSU processome > pre-40S ribosomal subunit nuclear assembly > assembly factor (RRP5) (1):
- AT3G11964 (RIBOSOMAL RNA PROCESSING 5)

Identifier: 17.1.3.2.1
Parent bin: Protein biosynthesis > ribosome biogenesis > small ribosomal subunit (SSU) > SSU processome
Child terms with annotated genes: Protein biosynthesis > ribosome biogenesis > small ribosomal subunit (SSU) > SSU processome > pre-40S ribosomal subunit nuclear assembly > MPP10 module (3); Protein biosynthesis > ribosome biogenesis > small ribosomal subunit (SSU) > SSU processome > pre-40S ribosomal subunit nuclear assembly > assembly factor (UTP7) (1); Protein biosynthesis > ribosome biogenesis > small ribosomal subunit (SSU) > SSU processome > pre-40S ribosomal subunit nuclear assembly > assembly factor (UTP14) (2); Protein biosynthesis > ribosome biogenesis > small ribosomal subunit (SSU) > SSU processome > pre-40S ribosomal subunit nuclear assembly > assembly factor (UTP11) (1); Protein biosynthesis > ribosome biogenesis > small ribosomal subunit (SSU) > SSU processome > pre-40S ribosomal subunit nuclear assembly > assembly factor (NOC4) (1); Protein biosynthesis > ribosome biogenesis > small ribosomal subunit (SSU) > SSU processome > pre-40S ribosomal subunit nuclear assembly > assembly factor (SWA3/RH36) (1); Protein biosynthesis > ribosome biogenesis > small ribosomal subunit (SSU) > SSU processome > pre-40S ribosomal subunit nuclear assembly > assembly factor (FAP7/AAK6) (1); Protein biosynthesis > ribosome biogenesis > small ribosomal subunit (SSU) > SSU processome > pre-40S ribosomal subunit nuclear assembly > UtpA module (4); Protein biosynthesis > ribosome biogenesis > small ribosomal subunit (SSU) > SSU processome > pre-40S ribosomal subunit nuclear assembly > UtpB module (6); Protein biosynthesis > ribosome biogenesis > small ribosomal subunit (SSU) > SSU processome > pre-40S ribosomal subunit nuclear assembly > UtpC module (2); Protein biosynthesis > ribosome biogenesis > small ribosomal subunit (SSU) > SSU processome > pre-40S ribosomal subunit nuclear assembly > assembly factor (ENP1) (1); Protein biosynthesis > ribosome biogenesis > small ribosomal subunit (SSU) > SSU processome > pre-40S ribosomal subunit nuclear assembly > assembly factor (UTP2/NOP14) (1); Protein biosynthesis > ribosome biogenesis > small ribosomal subunit (SSU) > SSU processome > pre-40S ribosomal subunit nuclear assembly > assembly factor (Sof1) (1); Protein biosynthesis > ribosome biogenesis > small ribosomal subunit (SSU) > SSU processome > pre-40S ribosomal subunit nuclear assembly > assembly factor (Rrp9/YAO1) (2); Protein biosynthesis > ribosome biogenesis > small ribosomal subunit (SSU) > SSU processome > pre-40S ribosomal subunit nuclear assembly > assembly factor (RRP5) (1)
